A KEGG organism pathway
Organism: Pedobacter paludisoli MW01-1-1 (Prokaryotes > Bacteria > Bacteroidota > Sphingobacteriales)
Genes are placed on KEGG's reference pathway by orthology. The organism may not use every step.
Only part of this genome's gene assignments is listed here.

Reactions
D-Fructose 6-phosphate => D-Fructose 1,6-bisphosphate. ATP + D-Fructose 6-phosphate <=> ADP + D-Fructose 1,6-bisphosphate (R00756, EC 2.7.1.11). Catalysed by 6-phosphofructokinase 1: pfkA (ACJVDK_18905).

This pathway is Pentose phosphate pathway - Pedobacter paludisoli MW01-1-1.
KEGG pathway pedm00030
Class: Metabolism > Carbohydrate metabolism
